Organism: Actinomadura latina. Proteins placed by automatic annotation (unreviewed entries).

Member: glycine hydroxymethyltransferase (EC 2.1.2.1). Genes: glyA (HGB48_09490, A0A846YSY8), glyA (HGB48_23240, A0A846Z5W8)
  (6R)-5,10-methylene-5,6,7,8-tetrahydrofolate + glycine + H2O = (6S)-5,6,7,8-tetrahydrofolate + L-serine [RHEA:15481]
Member: methylenetetrahydrofolate reductase (NADH) (EC 1.5.1.54); methylenetetrahydrofolate reductase [NAD(P)H] (EC 1.5.1.20). Genes: metF (HGB48_21030, A0A846Z4P9)
  (6S)-5-methyl-5,6,7,8-tetrahydrofolate + NAD(+) = (6R)-5,10-methylene-5,6,7,8-tetrahydrofolate + NADH + H(+) [RHEA:19821]
Member: methenyltetrahydrofolate cyclohydrolase (EC 3.5.4.9); methylenetetrahydrofolate dehydrogenase (NADP(+)) (EC 1.5.1.5). Genes: folD (HGB48_18945, A0A846Z6K6)
  (6R)-5,10-methenyltetrahydrofolate + H2O = (6R)-10-formyltetrahydrofolate + H(+) [RHEA:23700]
  (6R)-5,10-methylene-5,6,7,8-tetrahydrofolate + NADP(+) = (6R)-5,10-methenyltetrahydrofolate + NADPH [RHEA:22812]
Other members. Genes: HGB48_02380 (A0A846YS56)

Pathway: tetrahydrofolate interconversion (one-carbon metabolism) in Actinomadura latina.
